Pathway: Inositol phosphate metabolism - Streptococcus suivaginalis
KEGG pathway ssuv00562
Organism: Streptococcus suivaginalis (Prokaryotes > Bacteria > Bacilli > Streptococcus)
Projected from a reference pathway through KEGG orthologs, so not all of it need apply to this organism.
Only part of this genome's gene assignments is listed here.
Class: Metabolism > Carbohydrate metabolism

[Reactions]
  Glycerone phosphate => D-Glyceraldehyde 3-phosphate. D-Glyceraldehyde 3-phosphate <=> Glycerone phosphate (R01015, EC 5.3.1.1). Catalysed by triosephosphate isomerase (TIM): tpiA (PXH68_02805).
